A KEGG organism pathway
Organism: Desulfobacca acetoxidans (Prokaryotes > Bacteria > Thermodesulfobacteriota > Desulfobacca)
Derived from the reference map by orthology, which does not show that the pathway is active here.
Only part of this genome's gene assignments is listed here.

[Reaction sequence 1]
1) L-Aspartate => Iminoaspartate. L-Aspartate + Oxygen <=> Iminoaspartate + Hydrogen peroxide (R00481, EC 1.4.3.16). Catalysed by L-aspartate oxidase: Desac_1581.
2) Iminoaspartate => Quinolinate. Quinolinate + 2 H2O + Orthophosphate <=> Iminoaspartate + Glycerone phosphate (R04292, EC 2.5.1.72). Catalysed by quinolinate synthase: Desac_2415.
3) Quinolinate => Nicotinate D-ribonucleotide. Nicotinate D-ribonucleotide + Diphosphate + CO2 <=> Quinolinate + 5-Phospho-alpha-D-ribose 1-diphosphate (R03348, EC 2.4.2.19). Catalysed by nicotinate-nucleotide pyrophosphorylase (carboxylating): Desac_2157.
4) Nicotinate D-ribonucleotide <=> Deamino-NAD+. ATP + Nicotinate D-ribonucleotide <=> Diphosphate + Deamino-NAD+ (R03005, EC 2.7.7.18). Catalysed by nicotinate-nucleotide adenylyltransferase: Desac_1372.
5) Deamino-NAD+ => NAD+. ATP + Deamino-NAD+ + L-Glutamine + H2O <=> AMP + Diphosphate + NAD+ + L-Glutamate (R00257, EC 6.3.5.1). Catalysed by NAD+ synthase (glutamine-hydrolysing): Desac_0678.

[Further reactions]
- Nicotinate D-ribonucleotide <=> Nicotinate. Nicotinate D-ribonucleotide + Diphosphate + ADP + Orthophosphate <=> Nicotinate + 5-Phospho-alpha-D-ribose 1-diphosphate + ATP + H2O + H+ (R01724, EC 6.3.4.21). Catalysed by nicotinate phosphoribosyltransferase: Desac_2700.
- Nicotinate D-ribonucleotide => Nicotinate D-ribonucleoside. Nicotinate D-ribonucleotide + H2O <=> Nicotinate D-ribonucleoside + Orthophosphate (R03346, EC 3.1.3.5). Catalysed by 5'/3'-nucleotidase: Desac_0171.
- Nicotinate D-ribonucleoside <=> Nicotinate. Nicotinate D-ribonucleoside + Orthophosphate <=> Nicotinate + alpha-D-Ribose 1-phosphate + H+ (R02295, EC 2.4.2.1). Catalysed by purine-nucleoside phosphorylase: Desac_0273.
- Deamino-NAD+ => Nicotinate D-ribonucleotide. Deamino-NAD+ + H2O <=> AMP + Nicotinate D-ribonucleotide (R03004, EC 3.6.1.9). Catalysed by nucleoside triphosphate diphosphatase: Desac_2617.
- NAD+ => Nicotinamide D-ribonucleotide. NAD+ + H2O <=> AMP + Nicotinamide D-ribonucleotide (R00103, EC 3.6.1.9). Catalysed by nucleoside triphosphate diphosphatase: Desac_2617.
- Nicotinamide D-ribonucleotide <=> NAD+. ATP + Nicotinamide D-ribonucleotide <=> Diphosphate + NAD+ (R00137, EC 2.7.7.18). Catalysed by nicotinate-nucleotide adenylyltransferase: Desac_1372.
- NAD+ => NADP+. ATP + NAD+ <=> ADP + NADP+ (R00104, EC 2.7.1.23). Catalysed by NAD+ kinase: Desac_2428.
- NAD+ => Nicotinamide. NAD+ + Histone N6-acetyl-L-lysine + H2O <=> Nicotinamide + Histone-L-lysine + O-Acetyl-ADP-ribose + H+ (R10633, EC 2.3.1.286). Catalysed by NAD-dependent protein deacetylase/lipoamidase: Desac_1760.
- NAD+ => Nicotinamide. NAD+ + Protein N6-acetyl-L-lysine + H2O <=> Nicotinamide + Protein lysine + O-Acetyl-ADP-ribose + H+ (R10634, EC 2.3.1.286). Catalysed by NAD-dependent protein deacetylase/lipoamidase: Desac_1760.
- Nicotinamide D-ribonucleotide => Nicotinamide-beta-riboside. Nicotinamide D-ribonucleotide + H2O <=> Nicotinamide-beta-riboside + Orthophosphate (R02323, EC 3.1.3.5). Catalysed by 5'/3'-nucleotidase: Desac_0171.
- Nicotinamide-beta-riboside <=> Nicotinamide. Nicotinamide-beta-riboside + Orthophosphate <=> Nicotinamide + alpha-D-Ribose 1-phosphate (R02294, EC 2.4.2.1). Catalysed by purine-nucleoside phosphorylase: Desac_0273.

The pathway described above: Nicotinate and nicotinamide metabolism - Desulfobacca acetoxidans
KEGG pathway dao00760
Class: Metabolism > Metabolism of cofactors and vitamins

[Modules complete in this genome]
- NAD biosynthesis, aspartate => quinolinate => NAD (M00115)
